Organism: Desulfoscipio gibsoniae DSM 7213. Proteins placed by automatic annotation (unreviewed entries).

Sub-pathway: NH(3) and pyruvate from L-alanine
Step 1 of 1: alanine dehydrogenase (EC 1.4.1.1). Genes: Desgi_3886 (R4KNQ2), Desgi_2915 (R4KRT0)
  L-alanine + NAD(+) + H2O = pyruvate + NH4(+) + NADH + H(+) [RHEA:18405]

Pathway: L-alanine degradation via dehydrogenase pathway (amino-acid degradation) in Desulfoscipio gibsoniae DSM 7213.
